# Ubiquitin mediated proteolysis - Talaromyces marneffei
KEGG pathway tmf04120
Organism: Talaromyces marneffei (Eukaryotes > Fungi > Ascomycetes > Eurotiomycetes)
Projected from a reference pathway through KEGG orthologs, so not all of it need apply to this organism.
Class: Genetic Information Processing > Folding, sorting and degradation

Protein ubiquitination plays an important role in eukaryotic cellular processes. It mainly functions as a signal for 26S proteasome dependent protein degradation. The addition of ubiquitin to proteins being degraded is performed by a reaction cascade consisting of three enzymes, named E1 (ubiquitin activating enzyme), E2 (ubiquitin conjugating enzyme), and E3 (ubiquitin ligase). Each E3 has specificity to its substrate, or proteins to be targeted by ubiquitination. Many E3s are discovered in eukaryotes and they are classified into four types: HECT type, U-box type, single RING-finger type, and multi-subunit RING-finger type. Multi-subunit RING-finger E3s are exemplified by cullin-Rbx E3s and APC/C. They consist of a RING-finger-containing subunit (RBX1 or RBX2) that functions to bind E2s, a scaffold-like cullin molecule, adaptor proteins, and a target recognizing subunit that binds substrates.

Genes
* EYB26_005235: uncharacterized protein [K08770]
* EYB26_002121: uncharacterized protein [K03178; EC 6.2.1.45]
* EYB26_004544: uncharacterized protein [K10684; EC 6.2.1.45]
* EYB26_002049: uncharacterized protein [K10685; EC 6.2.1.45]
* EYB26_001979: uncharacterized protein [K10686; EC 6.2.1.64]
* EYB26_000058: uncharacterized protein [K10573; EC 2.3.2.23]
* EYB26_003858: uncharacterized protein [K06688; EC 2.3.2.23]
* EYB26_009013: uncharacterized protein [K06689; EC 2.3.2.23]
* EYB26_000063: uncharacterized protein [K10575; EC 2.3.2.23]
* EYB26_004388: uncharacterized protein [K04555; EC 2.3.2.23]
* EYB26_001467: uncharacterized protein [K10576; EC 2.3.2.23]
* EYB26_001200: uncharacterized protein [K10577]
* EYB26_002331: uncharacterized protein [K10578; EC 2.3.2.23]
* EYB26_004646: uncharacterized protein [K04554; EC 2.3.2.23]
* EYB26_002217: uncharacterized protein [K04649; EC 2.3.2.23]
* EYB26_009939: uncharacterized protein [K10579; EC 2.3.2.34]
* EYB26_000294: uncharacterized protein [K10580; EC 2.3.2.23]
* EYB26_003988: uncharacterized protein [K02207; EC 2.3.2.23]
* EYB26_003011: uncharacterized protein [K10583; EC 2.3.2.23]
* EYB26_001976: uncharacterized protein [K10688; EC 2.3.2.23, 2.3.2.25]
* EYB26_008216: uncharacterized protein [K10589; EC 2.3.2.26]
* EYB26_005833: uncharacterized protein [K10590; EC 2.3.2.26]
* EYB26_000999: uncharacterized protein [K10591; EC 2.3.2.26]
* EYB26_005276: uncharacterized protein [K10592; EC 2.3.2.26]
* EYB26_001144: uncharacterized protein [K10597; EC 2.3.2.27]
* EYB26_003551: uncharacterized protein [K09561; EC 2.3.2.27]
* EYB26_001876: uncharacterized protein [K10598; EC 5.2.1.8]
* EYB26_001867: uncharacterized protein [K10599; EC 2.3.2.27]
* EYB26_009631: uncharacterized protein [K04706; EC 2.3.2.-]
* EYB26_007740: uncharacterized protein [K10601; EC 2.3.2.27]
* EYB26_004703: uncharacterized protein [K03868; EC 2.3.2.32]
* EYB26_002952: uncharacterized protein [K03347]
* EYB26_004548: uncharacterized protein [K03094]
* EYB26_000844: uncharacterized protein [K03362]
* EYB26_005362: uncharacterized protein [K03362]
* EYB26_003867: uncharacterized protein [K03361]
* EYB26_007332: uncharacterized protein [K03361]
* EYB26_000674: uncharacterized protein [K10259]
* EYB26_000879: uncharacterized protein [K03360]
* EYB26_002051: uncharacterized protein [K03872]
* EYB26_005914: uncharacterized protein [K03869]
* EYB26_001826: uncharacterized protein [K10609]
* EYB26_008424: uncharacterized protein [K10610]
* EYB26_008069: uncharacterized protein [K10570]
* EYB26_000099: uncharacterized protein [K03358]
* EYB26_006069: uncharacterized protein [K03363]
* EYB26_009858: uncharacterized protein [K03364]
* EYB26_009027: uncharacterized protein [K03348]
* EYB26_005746: uncharacterized protein [K03350]
* EYB26_002748: uncharacterized protein [K03351]
* EYB26_008999: uncharacterized protein [K03352]
* EYB26_004138: uncharacterized protein [K03353]
* EYB26_004157: uncharacterized protein [K03355]
* EYB26_002758: uncharacterized protein [K03357]
